Organism: Pseudomonas berkeleyensis. Proteins placed by automatic annotation (unreviewed entries).

Sub-pathway: (R)-lactate from methylglyoxal
Step 1 of 2: lactoylglutathione lyase (EC 4.4.1.5). Genes: gloA (HS968_18700, A0A7G5DJX0)
  (R)-S-lactoylglutathione = methylglyoxal + glutathione [RHEA:19069]
Step 2 of 2: hydroxyacylglutathione hydrolase (EC 3.1.2.6). Genes: gloB (HS968_12520, A0A7G5DVQ3)
  an S-(2-hydroxyacyl)glutathione + H2O = a 2-hydroxy carboxylate + glutathione + H(+) [RHEA:21864]

Not placed at a step:
Other members. Genes: gloA (HS968_23725, A0A7G5DML7)

Pathway: methylglyoxal degradation (secondary metabolite metabolism) in Pseudomonas berkeleyensis.
